UMP biosynthesis via de novo pathway in Desulfotomaculum copahuensis

Class: Pyrimidine metabolism. Proteins placed by automatic annotation (unreviewed entries).

Sub-pathway: (S)-dihydroorotate from bicarbonate
Step 1 of 3: carbamoyl-phosphate synthase (glutamine-hydrolyzing) (EC 6.3.5.5); glutaminase (EC 3.5.1.2). Genes: carA (A6M21_02640, A0A1B7LJS8)
  hydrogencarbonate + L-glutamine + 2 ATP + H2O = carbamoyl phosphate + L-glutamate + 2 ADP + phosphate + 2 H(+) [RHEA:18633]
  L-glutamine + H2O = L-glutamate + NH4(+) [RHEA:15889]
Step 1 of 3: carbamoyl-phosphate synthase (glutamine-hydrolyzing) (EC 6.3.5.5); carbamoyl-phosphate synthase (ammonia) (EC 6.3.4.16). Genes: carB (A6M21_16415, A0A1B7LAH4), carB (A6M21_02645, A0A1B7LJL1)
  hydrogencarbonate + L-glutamine + 2 ATP + H2O = carbamoyl phosphate + L-glutamate + 2 ADP + phosphate + 2 H(+) [RHEA:18633]
  hydrogencarbonate + NH4(+) + 2 ATP = carbamoyl phosphate + 2 ADP + phosphate + 2 H(+) [RHEA:18029]
Step 2 of 3: aspartate carbamoyltransferase (EC 2.1.3.2). Genes: pyrB (A6M21_02630, A0A1B7LJH7)
  carbamoyl phosphate + L-aspartate = N-carbamoyl-L-aspartate + phosphate + H(+) [RHEA:20013]
Step 3 of 3: dihydroorotase (EC 3.5.2.3). Genes: pyrC (A6M21_02635, A0A1B7LJS1)
  (S)-dihydroorotate + H2O = N-carbamoyl-L-aspartate + H(+) [RHEA:24296]

Sub-pathway: orotate from (S)-dihydroorotate (NAD(+) route)
Step 1 of 1: dihydroorotate dehydrogenase (NAD(+)) (EC 1.3.1.14). Genes: pyrD (A6M21_02660, A0A1B7LJP7)
  (S)-dihydroorotate + NAD(+) = orotate + NADH + H(+) [RHEA:13513]
  (S)-dihydroorotate + A = orotate + AH2 [RHEA:18073]

Sub-pathway: UMP from orotate
Step 1 of 2: orotate phosphoribosyltransferase (EC 2.4.2.10). Genes: pyrE (A6M21_02680, A0A1B7LJN4)
  orotidine 5'-phosphate + diphosphate = orotate + 5-phospho-alpha-D-ribose 1-diphosphate [RHEA:10380]
Step 2 of 2: orotidine-5'-phosphate decarboxylase (EC 4.1.1.23). Genes: pyrF (A6M21_02665, A0A1B7LJL2)
  orotidine 5'-phosphate + H(+) = UMP + CO2 [RHEA:11596]

Not placed at a step:
Other members. Genes: pyrK (A6M21_02655, A0A1B7LJI9)
